Organism: Zea mays
Source: MaizeCyc Gramene table (computationally predicted pathway/genome database)

Reactions in order:
1. H+ + phosphocholine + CTP => CDP-choline + diphosphate (EC 2.7.7.15)
   enzyme: Choline-phosphate cytidylyltransferase, encoded by GBWI-69563, GBWI-49363, GBWI-66331, GBWI-84429
2. a 1,2-diacyl-sn-glycerol + CDP-choline => a phosphatidylcholine + CMP + H+ (EC 2.7.8.2)
   enzyme: Diacylglycerol cholinephosphotransferase, encoded by GBWI-66042
   enzyme: Ethanolaminephosphotransferase, encoded by GBWI-62504
3. a phosphatidylcholine + H2O => a phosphatidate + choline + H+ (EC 3.1.4.4)
   enzyme: Phospholipase D, encoded by GBWI-53029, GBWI-80399, GBWI-54882, GBWI-83879, GBWI-62933, GBWI-63174, GBWI-54610, GBWI-52498, GBWI-73443, GBWI-82268, GBWI-84099, GBWI-62154, GBWI-66045, GBWI-54881, GBWI-80189
   enzyme: phospholipase D, encoded by GBWI-60848, GBWI-80767

Genes (23): GBWI-69563, GBWI-49363, GBWI-66331, GBWI-84429, GBWI-66042, GBWI-62504, GBWI-53029, GBWI-80399, GBWI-54882, GBWI-83879, GBWI-62933, GBWI-63174, GBWI-54610, GBWI-52498, GBWI-73443, GBWI-82268, GBWI-84099, GBWI-62154, GBWI-60848, GBWI-66045, GBWI-80767, GBWI-54881, GBWI-80189

Pathway name: choline biosynthesis III

Identifier: PWY-3561
Pathway class: Choline Biosynthesis
Evidence in the reference record: computational

Summary (from the reference record of this pathway):
General information: Choline is a fundamental metabolite in plants because of its contribution to the synthesis of the membrane phospholipid phosphatidylcholine, which accounts for 40 to 60% of lipids in non-plastid plant membranes [PMID 12215503]. Choline is also a precursor for the formation of glycine betaine (glycine betaine biosynthesis III (plants)) in certain plants such as spinach, where this osmoprotectant is accumulated and confers also tolerance to salinity, drought, and other environmental stresses. In addition choline has been recognized as an essential nutrient for humans [PMID 11481443]. The choline biosynthetic pathway enables plants to decouple choline synthesis from lipid metabolism (Kennedy pathway - triacylglycerol biosynthesis) and provides them with the metabolic flexibility to adapt to environmental conditions where large and variable amounts of choline are beneficial for survival [PMID 11461929]. Pathway information: The first step in choline biosynthesis is the direct decarboxylation of serine to ethanolamine [PMID 11461929], which is catalyzed by a serine decarboxylase unique to plants [PMID 14634155]. Ethanolamine is widely recognized as the entrance compound to choline biosynthesis. The pathway variant displayed (nucleotide pathway) represents the biosynthetic route as found in diverse plant families. The synthesis of choline from ethanolamine may take place at three parallel pathways, where three consecutive N-methylation steps are carried out either on free-bases, phospho-bases [PMID 10799484], phosphatidyl-bases [PMID 11481443] or a mixture of the latter. The synthesis of intermediates on both the phospho-base and phosphatidyl-base level includes the nucleotide pathway via CDP-phosphoaminoalcohol and the methylation pathway. However, it has been pointed out that the synthesis of phosphatidylethanolamine and phosphatidylcholine is characterized by a high degree of interaction and furcation on the various levels of arising intermediates. Consequently, it has been assumed that the reactions embedded in the nucleotide and methylation pathways may be two characteristics of one overall phosphoaminoalcohol pathway for the formation of phosphatidylcholine in plants. The release of choline from the different pathway levels is also species-specific. Phosphocholine can either be directly dephosphorylated to release choline as observed in spinach [PMID 12232019] or incorporated into phosphatidylcholine with the subsequent release of choline, as in tobacco [PMID 10806254]. The latter reaction has been shown to be specifically catalyzed by phospholipase D (phospholipases) in castor bean [PMID 8051126]. Although a well-defined physiological role of phospholipase D (PLD) still await further research, progress has been made to assign some members of the heterogeneous family of PLD's to distinct cellular functions. The remaining enzymes involved in this pathway, phosphoaminoalcohol cytidylyltransferase and CDP-aminoalcohol phosphotransferase, cover a broader spectrum of substrates. This may be beneficial to process the heterogeneous mixture of possible substrates but it also indicates that the pathway flux is probably controlled more upstream.
